Phytyl-PP biosynthesis

Organism: Humulus lupulus var. lupulus
Source: Plant Reactome R-HLP-1119602; GO: phytyl diphosphate biosynthetic process (GO:0033521)

Inferred computationally, by protein orthology, from the curated rice pathway; names of forms and residue numbers follow that pathway's proteins.

Parent pathway: Secondary metabolism

Steps in order:

Step 1: geranylgeranyl diphosphate+NADPH->dihydrogeranylgeranyl-PP+NADP+
Equation: geranylgeranyl diphosphate + NADPH => dihydrogeranylgeranyl-PP + NADP+
Compartment: plastid stroma
Catalysed by: Homologues of geranylgeranyl reductase (LOC_OS02G51080.1), oxidoreductase activity, acting on the CH-CH group of donors, NAD or NADP as acceptor (EC 1.3.1)
Where:
  geranylgeranyl diphosphate = 2-trans,6-trans,10-trans-geranylgeranyl diphosphate
  Homologues of geranylgeranyl reductase (LOC_OS02G51080.1) = any of HUMLU_pri_002298F.g9.t1, HUMLU_pri_000412F.g47.t1, HUMLU_pri_004646F.g6.t1
Next: step 2

Step 2: dihydrogeranylgeranyl-PP+NADPH->tetrahydrogeranylgeranyl-PP+NADP+
Equation: NADPH + dihydrogeranylgeranyl-PP => tetrahydrogeranylgeranyl-PP + NADP+
Compartment: plastid stroma
Catalysed by: Homologues of geranylgeranyl reductase (LOC_OS02G51080.1), oxidoreductase activity, acting on the CH-CH group of donors, NAD or NADP as acceptor (EC 1.3.1)
Next: step 3

Step 3: tetrahydrogeranylgeranyl-PP+NADPH->phytyl-PP+NADP+
Equation: tetrahydrogeranylgeranyl-PP + NADPH => phytyl-PP + NADP+
Compartment: plastid stroma
Catalysed by: Homologues of geranylgeranyl reductase (LOC_OS02G51080.1), oxidoreductase activity, acting on the CH-CH group of donors, NAD or NADP as acceptor (EC 1.3.1)
Where:
  phytyl-PP = (E)-3,7,11,15-tetramethylhexadec-2-en-1-yl diphosphate

Genes (3): HUMLU_pri_000412F.g47.t1, HUMLU_pri_002298F.g9.t1, HUMLU_pri_004646F.g6.t1